Phosphatidylethanolamine biosynthesis in Mesorhizobium erdmanii

Class: Phospholipid metabolism. Proteins placed by automatic annotation (unreviewed entries).

Sub-pathway: phosphatidylethanolamine from CDP-diacylglycerol
Step 2 of 2: phosphatidylserine decarboxylase (EC 4.1.1.65). Genes: psd (EB233_23855, A0A6M7ULI0)
  a 1,2-diacyl-sn-glycero-3-phospho-L-serine + H(+) = a 1,2-diacyl-sn-glycero-3-phosphoethanolamine + CO2 [RHEA:20828]
